Organism: Nocardioides panzhihuensis. Proteins placed by automatic annotation (unreviewed entries).

Member: glutathione gamma-glutamate hydrolase (EC 3.4.19.13); gamma-glutamyltransferase (EC 2.3.2.2). Genes: BJ988_000926 (A0A7Z0IQZ0)
  glutathione + H2O = L-cysteinylglycine + L-glutamate [RHEA:28807]
  an N-terminal (5-L-glutamyl)-[peptide] + an alpha-amino acid = 5-L-glutamyl amino acid + an N-terminal L-alpha-aminoacyl-[peptide] [RHEA:23904]
  an S-substituted glutathione + H2O = an S-substituted L-cysteinylglycine + L-glutamate [RHEA:59468]

Pathway: glutathione metabolism (sulfur metabolism) in Nocardioides panzhihuensis.
